Organism: Lusitaniella coriacea LEGE 07157. Proteins placed by automatic annotation (unreviewed entries).

Sub-pathway: AMP from IMP
Step 1 of 2: adenylosuccinate synthase (EC 6.3.4.4). Genes: purA (IQ249_13895, A0A8J7DX99)
  IMP + L-aspartate + GTP = N(6)-(1,2-dicarboxyethyl)-AMP + GDP + phosphate + 2 H(+) [RHEA:15753]
Step 2 of 2: adenylosuccinate lyase (EC 4.3.2.2). Genes: IQ249_12785 (A0A8J7DX31)
  (2S)-2-[5-amino-1-(5-phospho-beta-D-ribosyl)imidazole-4-carboxamido]succinate = 5-amino-1-(5-phospho-beta-D-ribosyl)imidazole-4-carboxamide + fumarate [RHEA:23920]
  N(6)-(1,2-dicarboxyethyl)-AMP = fumarate + AMP [RHEA:16853]

Pathway: AMP biosynthesis via de novo pathway (purine metabolism) in Lusitaniella coriacea LEGE 07157.
